One subsystem of EMBL GEMs Bacillus plakortidis DSM 19153, a genome-scale metabolic model of Bacillus plakortidis DSM 19153: 3 reactions and 5 genes.
The model file names no subsystems; reactions are grouped by the subsystem or pathway that their identifiers have in BiGG, VMH, KEGG or MetaCyc, so a group may be only a fragment of its pathway.

reaction | equation | compartment | EC | gene rule | PMID
Glycerol-3-phosphate dehydrogenase (FAD) | FAD + Glycerol 3-phosphate => Dihydroxyacetone phosphate + FADH2 | cytosol | 1.1.99.5 | WP_055735552.1 | -
Inositol 2-dehydrogenase | Myo-Inositol + NAD+ => H+ + NADH + 2-Inosose | cytosol | 1.1.1.18 | WP_038483866.1 or WP_055737080.1 | -
3-oxoacid CoA-transferase (Succinyl-CoA: acetoacetate) | Acetoacetate + Succinyl-CoA => Acetoacetyl-CoA + Succinate | cytosol | 2.8.3.5 | WP_055736117.1 and WP_055736118.1 | -

Genes: WP_055735552.1, WP_038483866.1, WP_055737080.1, WP_055736117.1, WP_055736118.1

Subsystem: Central Metabolism